One subsystem of Lelliottia_amnigena_S18_bc18_testmultiplegenomes (TheMEMOLab/SalmonMicrobialGenomeAtlas_SMGA), a genome-scale metabolic model of Lelliottia amnigena: 3 reactions and 6 genes.

1. Superoxide Dismutase, EC 1.15.1.1
   2 H+ + 2 superoxide => Hydrogen peroxide + O2  (cytosol)
   Genes: Lelliottia_amnigena_S18_bc18__testmultiplegenomes.RAST.CDS.2732 or Lelliottia_amnigena_S18_bc18__testmultiplegenomes.RAST.CDS.4904 or Lelliottia_amnigena_S18_bc18__testmultiplegenomes.RAST.CDS.4888

2. hydrogen peroxide reductase (thioredoxin), EC 1.11.1.15, 1.11.1.16
   Hydrogen peroxide + Reduced thioredoxin => 2 H2O + Oxidized thioredoxin  (cytosol)
   Genes: Lelliottia_amnigena_S18_bc18__testmultiplegenomes.RAST.CDS.1419

3. Hydrogen-Peroxide:Hydrogen-Peroxide Oxidoreductase Ec:1.11.1.6
   2 Hydrogen peroxide => 2 H2O + O2  (cytosol)
   Genes: Lelliottia_amnigena_S18_bc18__testmultiplegenomes.RAST.CDS.2693 or Lelliottia_amnigena_S18_bc18__testmultiplegenomes.RAST.CDS.4761

Genes: Lelliottia_amnigena_S18_bc18__testmultiplegenomes.RAST.CDS.2732, Lelliottia_amnigena_S18_bc18__testmultiplegenomes.RAST.CDS.4904, Lelliottia_amnigena_S18_bc18__testmultiplegenomes.RAST.CDS.4888, Lelliottia_amnigena_S18_bc18__testmultiplegenomes.RAST.CDS.1419, Lelliottia_amnigena_S18_bc18__testmultiplegenomes.RAST.CDS.2693, Lelliottia_amnigena_S18_bc18__testmultiplegenomes.RAST.CDS.4761

Subsystem: ROS detoxification